Organism: Penicillium freii. Proteins placed by automatic annotation (unreviewed entries).

Sub-pathway: acetoacetyl-CoA from succinyl-CoA
Step 1 of 1: 3-oxoacid CoA-transferase (EC 2.8.3.5). Genes: ACN42_g4845 (A0A101MKI5), ACN42_g1091 (A0A101MSM5)
  a 3-oxo acid + succinyl-CoA = a 3-oxoacyl-CoA + succinate [RHEA:24564]

Pathway: succinyl-CoA degradation (ketone metabolism) in Penicillium freii.
